Ubiquinone and other terpenoid-quinone biosynthesis - Cutibacterium granulosum
KEGG pathway cgrn00130
Organism: Cutibacterium granulosum (Prokaryotes > Bacteria > Actinomycetota > Cutibacterium)
Genes are placed on KEGG's reference pathway by orthology. The organism may not use every step.
Class: Metabolism > Metabolism of cofactors and vitamins

Menaquinone biosynthesis, chorismate (+ polyprenyl-PP) => menaquinol (module M00116, partly present):
(1) Chorismate <=> Isochorismate (R01717, EC 5.4.4.2). Catalysed by menaquinone-specific isochorismate synthase: entC_2 (4412665_01027), entC_1 (4412665_00112).
(2) Isochorismate => 2-Succinyl-5-enolpyruvyl-6-hydroxy-3-cyclohexene-1-carboxylate. Isochorismate + 2-Oxoglutarate <=> 2-Succinyl-5-enolpyruvyl-6-hydroxy-3-cyclohexene-1-carboxylate + CO2 (R08165, EC 2.2.1.9). Catalysed by 2-succinyl-5-enolpyruvyl-6-hydroxy-3-cyclohexene-1-carboxylate synthase: menD (4412665_01023).
(3) 2-Succinyl-5-enolpyruvyl-6-hydroxy-3-cyclohexene-1-carboxylate => (1R,6R)-6-Hydroxy-2-succinylcyclohexa-2,4-diene-1-carboxylate. Reaction R08166. No gene is listed for this step.
(4) (1R,6R)-6-Hydroxy-2-succinylcyclohexa-2,4-diene-1-carboxylate => 2-Succinylbenzoate. 2-Succinylbenzoate + H2O <=> (1R,6R)-6-Hydroxy-2-succinylcyclohexa-2,4-diene-1-carboxylate (R04031, EC 4.2.1.113). Catalysed by o-succinylbenzoate synthase: ykfB (4412665_01022).
(5) 2-Succinylbenzoate => 2-Succinylbenzoyl-CoA. ATP + 2-Succinylbenzoate + CoA <=> AMP + Diphosphate + 2-Succinylbenzoyl-CoA (R04030, EC 6.2.1.26). Catalysed by o-succinylbenzoate---CoA ligase: menE (4412665_01028).
(6) 2-Succinylbenzoyl-CoA <=> 1,4-Dihydroxy-2-naphthoyl-CoA. 2-Succinylbenzoyl-CoA <=> 1,4-Dihydroxy-2-naphthoyl-CoA + H2O (R07263, EC 4.1.3.36). Catalysed by naphthoate synthase: menB (4412665_01029).
(7) 1,4-Dihydroxy-2-naphthoyl-CoA => 1,4-Dihydroxy-2-naphthoate. Reaction R07262. No gene is listed for this step.
(8) 1,4-Dihydroxy-2-naphthoate + all-trans-Polyprenyl diphosphate => Demethylmenaquinol. all-trans-Polyprenyl diphosphate + 1,4-Dihydroxy-2-naphthoate <=> Demethylmenaquinol + Diphosphate + CO2 (R10757, EC 2.5.1.74). Catalysed by 1,4-dihydroxy-2-naphthoate polyprenyltransferase: menA (4412665_00123).
(9) Demethylmenaquinol => Menaquinol. Demethylmenaquinol + S-Adenosyl-L-methionine <=> Menaquinol + S-Adenosyl-L-homocysteine (R09736, EC 2.1.1.163). Catalysed by demethylmenaquinone methyltransferase / 2-methoxy-6-polyprenyl-1,4-benzoquinol methylase: ubiE (4412665_00115).

Further reactions:
  2-Methoxy-6-all-trans-polyprenyl-1,4-benzoquinol => 5-Methoxy-2-methyl-3-(all-trans-polyprenyl)benzene-1,4-diol. S-Adenosyl-L-methionine + 2-Methoxy-6-all-trans-polyprenyl-1,4-benzoquinol <=> S-Adenosyl-L-homocysteine + 5-Methoxy-2-methyl-3-(all-trans-polyprenyl)benzene-1,4-diol (R09737, EC 2.1.1.201). Catalysed by demethylmenaquinone methyltransferase / 2-methoxy-6-polyprenyl-1,4-benzoquinol methylase: ubiE.
  2-Polyprenyl-6-methoxy-1,4-benzoquinone + S-Adenosyl-L-methionine <=> 2-Polyprenyl-3-methyl-6-methoxy-1,4-benzoquinone + S-Adenosyl-L-homocysteine (R08774). Catalysed by demethylmenaquinone methyltransferase / 2-methoxy-6-polyprenyl-1,4-benzoquinol methylase: ubiE.
